# Amino acid metabolism > degradation > branched-chain amino acid > acyl-CoA dehydrogenase oxidation > ETF electron transfer flavoprotein heterodimer > subunit beta

Organism: Malus domestica
Source: MapMan bin assignment (PLAZA 5.0)

Genes assigned to this bin (2):
- MD13G1212500
- MD16G1216100

Identifier: 4.2.7.8.1.2
Parent bin: Amino acid metabolism > degradation > branched-chain amino acid > acyl-CoA dehydrogenase oxidation > ETF electron transfer flavoprotein heterodimer
